A KEGG organism pathway
Organism: Terrabacter sp. C0L_2 (Prokaryotes > Bacteria > Actinomycetota > Terrabacter)
Genes are placed on KEGG's reference pathway by orthology. The organism may not use every step.

## Reactions
UDP-glucose => UDP-glucuronate. UDP-glucose + H2O + 2 NAD+ <=> UDP-glucuronate + 2 NADH + 2 H+ (R00286, EC 1.1.1.22). Catalysed by UDPglucose 6-dehydrogenase: U5C87_10880.
D-Glucuronolactone <=> D-Glucarate. D-Glucuronolactone + NAD+ + 2 H2O <=> D-Glucarate + NADH + H+ (R02957, EC 1.2.1.3). Catalysed by aldehyde dehydrogenase (NAD+): U5C87_11225, U5C87_18165.
2,5-Dioxopentanoate <=> 2-Oxoglutarate. 2,5-Dioxopentanoate + NADP+ + H2O <=> 2-Oxoglutarate + NADPH + H+ (R00264, EC 1.2.1.3). Catalysed by aldehyde dehydrogenase (NAD+): U5C87_11225, U5C87_18165.
D-Galacturonate => D-Galactaro-1,5-lactone. D-Galacturonate + NAD+ <=> D-Galactaro-1,5-lactone + NADH + H+ (R10841, EC 1.1.1.203). Catalysed by uronate dehydrogenase: U5C87_04810.

Name of this pathway: Ascorbate and aldarate metabolism - Terrabacter sp. C0L_2
KEGG pathway ted00053
Class: Metabolism > Carbohydrate metabolism
